Organism: Zea mays Oh7B
Source: MaizeGDB_E2P2_Oh7B E2P2 pathway table (computationally predicted pathway/genome database)

Steps:
1. a (2R,3S,4S)-leucoanthocyanidin + 2-oxoglutarate + dioxygen + H+ => an anthocyanidin with a 3-hydroxy group + succinate + CO2 + 2 H2O (EC 1.14.11.19)
   no enzyme is linked to this step in the database
2. an anthocyanidin with a 3-hydroxy group + 2 NAD(P)H + H+ => a (2R,3R)-flavan-3-ol + 2 NAD(P)+ (EC 1.3.1.77)
   enzyme: anthocyanidin reductase [(2R,3R)-flavan-3-ol-forming], encoded by Zm00038ab334290
3. a (2R,3R)-flavan-3-ol + UDP-α-D-glucose => a (2R,3R)-flavan-3-ol-3'-O-glucoside + UDP + H+ (EC 2.4.1)
   no enzyme is linked to this step in the database
4. a (2R,3S,4S)-leucoanthocyanidin + NADPH + H+ => a (2R,3S)-flavan-3-ol + NADP+ + H2O (EC 1.17.1.3)
   no enzyme is linked to this step in the database
5. a (2R,3S)-flavan-3-ol + UDP-α-D-glucose => a (2R,3S)-flavan-3-ol-3'-O-glucoside + UDP + H+ (EC 2.4.1)
   no enzyme is linked to this step in the database
6. a (2R,3R)-flavan-3-ol-3'-O-glucoside + a (2R,3S)-flavan-3-ol-3'-O-glucoside + dioxygen => a proanthocyanidin + 2 H2O + 2 β-D-glucopyranose
   no enzyme is linked to this step in the database
   follows step 3

Genes (1): Zm00038ab334290

This is the pathway proanthocyanidins biosynthesis from flavanols

Identifier: PWY-641
Pathway class: Proanthocyanidin Biosynthesis
Linked pathways: an anthocyanidin -> anthocyanin biosynthesis; (2R,3S,4S)-leucocyanidin -> leucopelargonidin and leucocyanidin biosynthesis; (2R,3S,4S)-leucopelargonidin -> leucopelargonidin and leucocyanidin biosynthesis
Evidence in the reference record: experimental
References: PMID 12376625, 12368498, 11549766, 11283341

Summary (from the reference record of this pathway):
Proanthocyanin biosynthesis occurs in Arabidopsis mainly in the seed coat. Proanthocyanidin is a condensed tannin, or polymeric flavonol.
